# Drug metabolism - cytochrome P450 - Bucephala clangula (common goldeneye)
KEGG pathway bcla00982
Organism: Bucephala clangula (common goldeneye) (Eukaryotes > Animals > Birds > Anseriformes)
Genes are placed on KEGG's reference pathway by orthology. The organism may not use every step.
Only part of this genome's gene assignments is listed here.
Class: Metabolism > Xenobiotics biodegradation and metabolism

Reactions
- Aldophosphamide => 4-Glutathionyl cyclophosphamide. Aldophosphamide + Glutathione <=> 4-Glutathionyl cyclophosphamide + H2O (R08280, EC 2.5.1.18). Catalysed by prostaglandin-H2 D-isomerase / glutathione transferase: HPGDS (308442603); glutathione S-transferase kappa 1: GSTK1 (308449238).
- Citalopram aldehyde => Citalopram propionic acid. Citalopram aldehyde + H2O + Oxygen <=> Citalopram propionic acid + Hydrogen peroxide (R08349, EC 1.2.3.1). Catalysed by aldehyde oxidase: AOX1 (308445438).
